# Lipid metabolism > glycerolipid biosynthesis > triacylglycerol > acyl-CoA:diacylglycerol acyltransferase activities

Organism: Davidia involucrata
Source: MapMan bin assignment (PLAZA 5.0)

Lipid metabolism > glycerolipid biosynthesis > triacylglycerol > acyl-CoA:diacylglycerol acyltransferase activities > acyl-CoA:diacylglycerol acyltransferase (DGAT1) (2):
Dinv36786, Dinv42339

Lipid metabolism > glycerolipid biosynthesis > triacylglycerol > acyl-CoA:diacylglycerol acyltransferase activities > acyl-CoA:diacylglycerol acyltransferase (DGAT2) (2):
- Dinv28293
- Dinv40226

Lipid metabolism > glycerolipid biosynthesis > triacylglycerol > acyl-CoA:diacylglycerol acyltransferase activities > cytosolic acyl-CoA:diacylglycerol acyltransferase (DGAT3) (1):
- Dinv24720

Identifier: 5.2.3.1
Parent bin: Lipid metabolism > glycerolipid biosynthesis > triacylglycerol
Child terms with annotated genes: Lipid metabolism > glycerolipid biosynthesis > triacylglycerol > acyl-CoA:diacylglycerol acyltransferase activities > acyl-CoA:diacylglycerol acyltransferase (DGAT1) (2); Lipid metabolism > glycerolipid biosynthesis > triacylglycerol > acyl-CoA:diacylglycerol acyltransferase activities > acyl-CoA:diacylglycerol acyltransferase (DGAT2) (2); Lipid metabolism > glycerolipid biosynthesis > triacylglycerol > acyl-CoA:diacylglycerol acyltransferase activities > cytosolic acyl-CoA:diacylglycerol acyltransferase (DGAT3) (1)
